Protein modification > protein folding > protein folding catalyst (Cyclophilin)
Calamus simplicifolius, MapMan bin assignment (PLAZA 5.0)

Identifier: 18.13.1
Parent bin: Protein modification > protein folding

Genes assigned to this bin (31):
CALSI_Maker00046632, CALSI_Maker00046569, CALSI_Maker00022118, CALSI_Maker00045916, CALSI_Maker00046561, CALSI_Maker00026516, CALSI_Maker00004368, CALSI_Maker00040622, CALSI_Maker00023405, CALSI_Maker00031241, CALSI_Maker00023802, CALSI_Maker00020992, CALSI_Maker00035484, CALSI_Maker00001761, CALSI_Maker00019220, CALSI_Maker00022278, CALSI_Maker00029142, CALSI_Maker00007128, CALSI_Maker00034128, CALSI_Maker00036426, CALSI_Maker00035841, CALSI_Maker00030403, CALSI_Maker00046667, CALSI_Maker00030755, CALSI_Maker00039727,
CALSI_Maker00024693, CALSI_Maker00010846, CALSI_Maker00038879, CALSI_Maker00044901, CALSI_Maker00009092, CALSI_Maker00008896
